Organism: Brassica oleracea
Source: MapMan bin assignment (PLAZA 5.0)

Genes assigned to this bin (19):
BolC2t06795H, BolC4t27502H, BolC5t28938H, BolC9t58832H, BolC3t14411H, BolC8t52822H, BolC2t09943H, BolC4t21662H, BolC5t28936H, BolC5t28937H, BolC3t15453H, BolC4t24580H, BolC3t16069H, BolC3t14412H, BolC3t16070H, BolC9t53137H, BolC5t32427H, BolC5t35031H, BolC3t18096H

MapMan bin: Redox homeostasis > glutathione-based redox regulation > glutathione S-transferase activities > class phi glutathione S-transferase
Identifier: 10.3.3.4
Parent bin: Redox homeostasis > glutathione-based redox regulation > glutathione S-transferase activities
